One subsystem of AGORA2 Klebsiella michiganensis 10 5250, a genome-scale metabolic model of Klebsiella michiganensis 10 5250, version 2.01: 7 reactions and 12 genes.
Reactions are grouped by the subsystem they have in other AGORA2 strains.

1. 8-amino-7-oxononanoate synthase, EC 2.3.1.47
   L-alanine + H+ + Pimeloyl-CoA ⇌ 8-Amino-7-oxononanoate + CO2 + CoA  (cytoplasm)
   Genes: Klebsiella_michiganensis_10_5250__.RAST.CDS.5148
   MetaNetX MNXR733

2. adenosylmethionine-8-amino-7-oxononanoate transaminase, EC 2.6.1.62
   8-Amino-7-oxononanoate + S-Adenosyl-L-methionine ⇌ S-Adenosyl-4-methylthio-2-oxobutanoate + 7,8-Diaminononanoate  (cytoplasm)
   Genes: Klebsiella_michiganensis_10_5250__.RAST.CDS.4919 or Klebsiella_michiganensis_10_5250__.RAST.CDS.5146
   MetaNetX MNXR700

3. dethiobiotin synthase, EC 6.3.3.3
   ATP + CO2 + 7,8-Diaminononanoate → ADP + Dethiobiotin + 3 H+ + phosphate  (cytoplasm)
   Genes: Klebsiella_michiganensis_10_5250__.RAST.CDS.287 or Klebsiella_michiganensis_10_5250__.RAST.CDS.5150
   MetaNetX MNXR1455

4. Biotin synthase, EC 2.8.1.6
   S-Adenosyl-L-methionine + Dethiobiotin + Sulfur → Biotin + 5-Deoxyadenosine + H+ + L-methionine  (cytoplasm)
   Genes: Klebsiella_michiganensis_10_5250__.RAST.CDS.5147
   MetaNetX MNXR81823

5. Biotin sulfoxide reductase, EC 1.-.-.-
   d-biotin d-sulfoxide + H+ + NADH → Biotin + H2O + NAD+  (cytoplasm)
   Genes: Klebsiella_michiganensis_10_5250__.RAST.CDS.4978 or Klebsiella_michiganensis_10_5250__.RAST.CDS.3167
   MetaNetX MNXR26767

6. Biotin sulfoxide reductase, EC 1.-.-.-
   d-biotin d-sulfoxide + H+ + NADPH → Biotin + H2O + NADP+  (cytoplasm)
   Genes: Klebsiella_michiganensis_10_5250__.RAST.CDS.3167 or Klebsiella_michiganensis_10_5250__.RAST.CDS.4978
   MetaNetX MNXR26768

7. biotin-carboxyl-carrier-protein:carbon-dioxide ligase (ADP-forming)
   Holocarboxylase (biotin covalent bound to Lys residue of apoC) + ATP + Bicarbonate → ADP + Carboxybiotin-carboxyl-carrier protein + H+ + phosphate  (cytoplasm)
   Genes: (Klebsiella_michiganensis_10_5250__.RAST.CDS.5893 or Klebsiella_michiganensis_10_5250__.RAST.CDS.2886) and unknown gene and Klebsiella_michiganensis_10_5250__.RAST.CDS.2887 and Klebsiella_michiganensis_10_5250__.RAST.CDS.3645

Subsystem: Biotin metabolism